Organism: Citrobacter telavivensis. Proteins placed by automatic annotation (unreviewed entries).

Member. Genes: mpaA (GBB84_05895, A0A6L5E4N0)
  L-alanyl-gamma-D-glutamyl-meso-2,6-diaminopimelate + H2O = L-alanyl-D-glutamate + meso-2,6-diaminopimelate [RHEA:28398]

Pathway: peptidoglycan degradation (cell wall degradation) in Citrobacter telavivensis.
